A KEGG organism pathway
Organism: Ornithinimicrobium ciconiae (Prokaryotes > Bacteria > Actinomycetota > Ornithinimicrobium)
The steps and any description are KEGG's general ones. This genome's genes are matched to them by orthology.

[Genes]
FNH13_11425: 30S ribosomal protein S1 [K02945]
rpsB (FNH13_13000): 30S ribosomal protein S2 [K02967]
rpsC (FNH13_05110): 30S ribosomal protein S3 [K02982]
rpsD (FNH13_05215): 30S ribosomal protein S4 [K02986]
FNH13_05165: 30S ribosomal protein S5 [K02988]
FNH13_01140: 30S ribosomal protein S6 [K02990]
rpsG (FNH13_05050): 30S ribosomal protein S7 [K02992]
rpsH (FNH13_05150): 30S ribosomal protein S8 [K02994]
rpsI (FNH13_05295): 30S ribosomal protein S9 [K02996]
rpsJ (FNH13_05075): 30S ribosomal protein S10 [K02946]
rpsK (FNH13_05210): 30S ribosomal protein S11 [K02948]
FNH13_05045: 30S ribosomal protein S12 [K02950]
rpsM (FNH13_05205): 30S ribosomal protein S13 [K02952]
FNH13_05145: type Z 30S ribosomal protein S14 [K02954]
rpsO (FNH13_14045): 30S ribosomal protein S15 [K02956]
rpsQ (FNH13_05125): 30S ribosomal protein S17 [K02961]
rpsR (FNH13_01130): 30S ribosomal protein S18 [K02963]
rpsS (FNH13_05100): 30S ribosomal protein S19 [K02965]
FNH13_13755: 30S ribosomal protein S20 [K02968]
FNH13_04990: 50S ribosomal protein L1 [K02863]
rplB (FNH13_05095): 50S ribosomal protein L2 [K02886]
FNH13_05080: 50S ribosomal protein L3 [K02906]
rplD (FNH13_05085): 50S ribosomal protein L4 [K02926]
rplE (FNH13_05140): 50S ribosomal protein L5 [K02931]
FNH13_05155: 50S ribosomal protein L6 [K02933]
FNH13_05025: 50S ribosomal protein L7/L12 [K02935]
FNH13_02045: ribosomal protein L7/L12 [K02935]
FNH13_01125: 50S ribosomal protein L9 [K02939]
FNH13_05020: 50S ribosomal protein L10 [K02864]
rplK (FNH13_04985): 50S ribosomal protein L11 [K02867]
rplM (FNH13_05290): 50S ribosomal protein L13 [K02871]
rplN (FNH13_05130): 50S ribosomal protein L14 [K02874]
FNH13_05175: 50S ribosomal protein L15 [K02876]
rplP (FNH13_05115): 50S ribosomal protein L16 [K02878]
FNH13_05225: 50S ribosomal protein L17 [K02879]
FNH13_05160: 50S ribosomal protein L18 [K02881]
FNH13_13070: 50S ribosomal protein L19 [K02884]
rplT (FNH13_11980): 50S ribosomal protein L20 [K02887]
rplU (FNH13_12725): 50S ribosomal protein L21 [K02888]
FNH13_05105: 50S ribosomal protein L22 [K02890]
FNH13_05090: 50S ribosomal protein L23 [K02892]
FNH13_05135: 50S ribosomal protein L24 [K02895]
FNH13_16710: 50S ribosomal protein L25/general stress protein Ctc [K02897]
FNH13_12720: 50S ribosomal protein L27 [K02899]
rpmB (FNH13_13200): 50S ribosomal protein L28 [K02902]
FNH13_05120: 50S ribosomal protein L29 [K02904]
rpmD (FNH13_05170): 50S ribosomal protein L30 [K02907]
rpmE (FNH13_16175): 50S ribosomal protein L31 [K02909]
FNH13_13170: 50S ribosomal protein L32 [K02911]
rpmG (FNH13_04890): 50S ribosomal protein L33 [K02913]
FNH13_01380: 50S ribosomal protein L34 [K02914]
rpmI (FNH13_11985): 50S ribosomal protein L35 [K02916]
rpmJ (FNH13_05200): 50S ribosomal protein L36 [K02919]
FNH13_08215: 16S ribosomal RNA [K01977]
FNH13_11925: 16S ribosomal RNA [K01977]
FNH13_08220: 23S ribosomal RNA [K01980]
FNH13_11920: 23S ribosomal RNA [K01980]
rrf (FNH13_08225): 5S ribosomal RNA [K01985]
rrf (FNH13_11915): 5S ribosomal RNA [K01985]

The pathway described above: Ribosome - Ornithinimicrobium ciconiae
KEGG pathway orz03010
Class: Genetic Information Processing > Translation
